Glyoxylate and dicarboxylate metabolism in Mordavella sp. Marseille-P3756 (metagenomic species pangenome msp_0524)
Subsystem of Gut microbiome atlas model msp_0524, a genome-scale metabolic model of Mordavella sp. Marseille-P3756 (metagenomic species pangenome msp_0524). It holds 8 reactions.
The model file names no subsystems; reactions are grouped by the subsystem or pathway that their identifiers have in BiGG, VMH, KEGG or MetaCyc, so a group may be only a fragment of its pathway.

1. 4-Hydroxy-2-oxoglutarate glyoxylate-lyase (rxn00328), EC 4.1.3.16, 4.1.1.3, 4.1.2.14
   4-Hydroxy-2-oxoglutarate => Pyruvate + Glyoxalate  (cytosol)

2. Glycolate:NAD+ oxidoreductase (rxn00512), EC 1.1.1.26, 1.1.1.29
   NADH + Glyoxalate + H+ => NAD + Glycolate  (cytosol)

3. (S)-2-Hydroxy-acid:oxygen 2-oxidoreductase (rxn00333), EC 1.1.3.15
   O2 + Glycolate => H2O2 + Glyoxalate  (cytosol)

4. Formate:NAD+ oxidoreductase (rxn00371), EC 1.2.1.2
   NAD + Formate => NADH + CO2  (cytosol)

5. glycine synthase (rxn00908), EC 2.1.2.10
   NAD + Glycine + Tetrahydrofolate <=> NADH + CO2 + NH3 + 5-10-Methylenetetrahydrofolate  (cytosol)

6. 2-Phosphoglycolate phosphohydrolase (rxn00980), EC 3.1.3.18
   H2O + 2-Phosphoglycolate => Phosphate + H+ + Glycolate  (cytosol)

7. Glycol:NAD+ oxidoreductase (rxn01305), EC 1.1.1.77
   NAD + 1,2-Ethanediol <=> NADH + H+ + Glycolaldehyde  (cytosol)

8. L-Glutamate:ferredoxin oxidoreductase (transaminating) (rxn12822), EC 1.4.7.1
   2-Oxoglutarate + L-Glutamine + 2 H+ + 2 Reducedferredoxin => 2 L-Glutamate + 2 Oxidizedferredoxin  (cytosol)